One subsystem of EMBL GEMs Leptospirillum ferriphilum ML 04, a genome-scale metabolic model of Leptospirillum ferriphilum ML 04: 3 reactions and 1 gene.
The model file names no subsystems; reactions are grouped by the subsystem or pathway that their identifiers have in BiGG, VMH, KEGG or MetaCyc, so a group may be only a fragment of its pathway.

1. Aldehyde dehydrogenase  formaldehyde  NAD, EC 1.2.1.46
   Formaldehyde + H2O + NAD+ → Formate + 2 H+ + NADH  (cytosol)
   Genes: WP_014960490.1

2. MYCTR
   NADP+ + 2 Mycothiol (reduced) ⇌ H+ + NADPH + Mycothiol (oxidized - dimer)  (cytosol)

3. MYCTR2
   Oxidized glutathione + 2 Mycothiol (reduced) ⇌ 2 Reduced glutathione + Mycothiol (oxidized - dimer)  (cytosol)

Subsystem: Redox Metabolism